MapMan bin: RNA biosynthesis > RNA polymerase II-dependent transcription > transcription elongation
Species: Carica papaya
Database: MapMan bin assignment (PLAZA 5.0)
Identifier: 15.3.5
Parent bin: RNA biosynthesis > RNA polymerase II-dependent transcription
Child terms with annotated genes: RNA biosynthesis > RNA polymerase II-dependent transcription > transcription elongation > PAF1C transcription initiation and elongation complex (6); RNA biosynthesis > RNA polymerase II-dependent transcription > transcription elongation > ELONGATOR transcription elongation complex (9); RNA biosynthesis > RNA polymerase II-dependent transcription > transcription elongation > SPT4-SPT5 transcription elongation complex (1); RNA biosynthesis > RNA polymerase II-dependent transcription > transcription elongation > SPT6-IWS1 transcription elongation complex (3); RNA biosynthesis > RNA polymerase II-dependent transcription > transcription elongation > regulatory protein (MINIYO) (1); RNA biosynthesis > RNA polymerase II-dependent transcription > transcription elongation > TFIIs transcription elongation factor (1)

RNA biosynthesis > RNA polymerase II-dependent transcription > transcription elongation > PAF1C transcription initiation and elongation complex (6):
- Cpa.g.sc27.76
- Cpa.g.sc28.63
- Cpa.g.sc28.112
- Cpa.g.sc58.86
- Cpa.g.sc109.3
- Cpa.g.sc109.1

RNA biosynthesis > RNA polymerase II-dependent transcription > transcription elongation > ELONGATOR transcription elongation complex (9):
- Cpa.g.sc1.112
- Cpa.g.sc4.68
- Cpa.g.sc1.373
- Cpa.g.sc5360.1
- Cpa.g.sc19.179
- Cpa.g.sc282.2
- Cpa.g.sc65.71
- Cpa.g.c44350
- Cpa.g.sc1.372

RNA biosynthesis > RNA polymerase II-dependent transcription > transcription elongation > SPT4-SPT5 transcription elongation complex (1):
Cpa.g.sc188.8

RNA biosynthesis > RNA polymerase II-dependent transcription > transcription elongation > SPT6-IWS1 transcription elongation complex (3):
- Cpa.g.sc16.1
- Cpa.g.sc79.45
- Cpa.g.sc1617.1

RNA biosynthesis > RNA polymerase II-dependent transcription > transcription elongation > regulatory protein (MINIYO) (1):
- Cpa.g.sc20.132

RNA biosynthesis > RNA polymerase II-dependent transcription > transcription elongation > TFIIs transcription elongation factor (1):
Cpa.g.sc86.75
